Organism: Bacteroides faecium. Proteins placed by automatic annotation (unreviewed entries).

Sub-pathway: D-glyceraldehyde 3-phosphate and glycerone phosphate from D-glucose
Step 1 of 4: hexokinase (EC 2.7.1.1). Genes: BacF7301_24245 (A0A6H0KUU1)
  D-fructose + ATP = D-fructose 6-phosphate + ADP + H(+) [RHEA:16125]
Step 2 of 4: glucose-6-phosphate isomerase (EC 5.3.1.9). Genes: pgi (BacF7301_25625, A0A6H0KXY8)
  alpha-D-glucose 6-phosphate = beta-D-fructose 6-phosphate [RHEA:11816]
Step 3 of 4: diphosphate--fructose-6-phosphate 1-phosphotransferase (EC 2.7.1.90). Genes: pfp (BacF7301_15220, A0A6H0KPN4)
  beta-D-fructose 6-phosphate + diphosphate = beta-D-fructose 1,6-bisphosphate + phosphate + H(+) [RHEA:13613]
Step 3 of 4: 6-phosphofructokinase (EC 2.7.1.11). Genes: pfkA (BacF7301_06185, A0A6H0KMF4), pfkA (BacF7301_25340, A0A6H0KUX3)
  beta-D-fructose 6-phosphate + ATP = beta-D-fructose 1,6-bisphosphate + ADP + H(+) [RHEA:16109]

Sub-pathway: D-glyceraldehyde 3-phosphate from glycerone phosphate
Step 1 of 1: triose-phosphate isomerase (EC 5.3.1.1). Genes: tpiA (BacF7301_09345, A0A6H0KM97)
  D-glyceraldehyde 3-phosphate = dihydroxyacetone phosphate [RHEA:18585]

Sub-pathway: pyruvate from D-glyceraldehyde 3-phosphate
Step 2 of 5: phosphoglycerate kinase (EC 2.7.2.3). Genes: pgk (BacF7301_23365, A0A6H0KUT8)
  (2R)-3-phosphoglycerate + ATP = (2R)-3-phospho-glyceroyl phosphate + ADP [RHEA:14801]
Step 3 of 5: phosphoglycerate mutase (2,3-diphosphoglycerate-dependent) (EC 5.4.2.11); phosphoglycerate mutase (2,3-diphosphoglycerate-independent) (EC 5.4.2.12). Genes: gpmI (BacF7301_06530, A0A6H0KK98), gpmA (BacF7301_23200, A0A6H0KUZ6)
  (2R)-2-phosphoglycerate = (2R)-3-phosphoglycerate [RHEA:15901]
Step 4 of 5: phosphopyruvate hydratase (EC 4.2.1.11). Genes: eno (BacF7301_13135, A0A6H0KRK2)
  (2R)-2-phosphoglycerate = phosphoenolpyruvate + H2O [RHEA:10164]
Step 5 of 5: pyruvate kinase (EC 2.7.1.40). Genes: pyk (BacF7301_03325, A0A6H0KIH5)
  pyruvate + ATP = phosphoenolpyruvate + ADP + H(+) [RHEA:18157]

Pathway: glycolysis (carbohydrate degradation) in Bacteroides faecium.
